# RNA processing > RNA modification > tRNA methylation > tRNA uridine-methyltransferase (TRM2)

Organism: Aquilegia oxysepala
Source: MapMan bin assignment (PLAZA 5.0)

Genes assigned to this bin (3):
- Aqoxy1G01625
- Aqoxy5G04136
- Aqoxy7G03942

Identifier: 16.5.7.7
Parent bin: RNA processing > RNA modification > tRNA methylation
